Glycolate biosynthesis in Pseudoduganella rivuli

Class: Organic acid metabolism. Proteins placed by automatic annotation (unreviewed entries).

Sub-pathway: glycolate from 2-phosphoglycolate
Step 1 of 1: phosphoglycolate phosphatase (EC 3.1.3.18). Genes: GJ700_13650 (A0A7X2LTA0)
  2-phosphoglycolate + H2O = glycolate + phosphate [RHEA:14369]
